Protein export - Macaca fascicularis (crab-eating macaque)
KEGG pathway mcf03060
Organism: Macaca fascicularis (crab-eating macaque) (Eukaryotes > Animals > Mammals > Primates)
The steps and any description are KEGG's general ones. This genome's genes are matched to them by orthology.
Class: Genetic Information Processing > Folding, sorting and degradation

The protein export is the active transport of proteins from the cytoplasm to the exterior of the cell, or to the periplasmic compartment in Gram-negative bacteria. The sec dependent pathway is the general protein export system that transports newly synthesized proteins into or across the cell membrane. The translocation channel is formed from a conserved trimeric membrane protein complex, called the Sec61/SecY complex. The twin-arginine translocation (Tat) pathway is another protein transport system that transports folded proteins in bacteria, archaea, and chloroplasts. Many Tat systems comprise three functionally different membrane proteins, TatA, TatB, and TatC, but TatA and TatE seem to have overlapping functions, with TatA having by far the more important role.

Genes:
- SRP14 (101864926): signal recognition particle 14 kDa protein [K03104]
- SRPRB (101865228): signal recognition particle receptor subunit beta [K12272]
- SRP72 (101865698): signal recognition particle subunit SRP72 [K03108]
- SRP9 (101926854): signal recognition particle 9 kDa protein [K03109]
- SEC61B (102114907): protein transport protein Sec61 subunit beta [K09481]
- SRP68 (102114929): signal recognition particle subunit SRP68 isoform X1 [K03107]
- SPCS3 (102116028): signal peptidase complex subunit 3 [K12948; EC 3.4.-.-]
- SPCS2 (102116673): signal peptidase complex subunit 2 isoform X1 [K12947; EC 3.4.-.-]
- SEC61A1 (102116756): protein transport protein Sec61 subunit alpha [K10956]
- SGTA (102117217): small glutamine-rich tetratricopeptide repeat-containing protein alpha [K16365]
- SRPRA (102117889): signal recognition particle receptor subunit alpha [K13431]
- SEC62 (102118665): translocation protein SEC62 [K12275]
- SEC61A2 (102119298): protein transport protein Sec61 subunit alpha isoform X1 [K10956]
- SEC11C (102124920): signal peptidase complex catalytic subunit SEC11C isoform X1 [K13280; EC 3.4.21.89]
- 102125879: signal peptidase complex subunit 2 [K12947; EC 3.4.-.-]
- BAG6 (102126896): large proline-rich protein BAG6 isoform X7 [K23390]
- SPCS1 (102127710): signal peptidase complex subunit 1 [K12946; EC 3.4.-.-]
- OXA1L (102127938): mitochondrial inner membrane protein OXA1L isoform X1 [K03217]
- SRP19 (102130372): signal recognition particle 19 kDa protein isoform X5 [K03105]
- TMEM208 (102131490): transmembrane protein 208 [K27164]
- GET4 (102134023): Golgi to ER traffic protein 4 homolog isoform X2 [K23387]
- UBL4B (102138673): ubiquitin-like protein 4B [K23388]
- IMMP2L (102139863): mitochondrial inner membrane protease subunit 2 isoform X7 [K09648; EC 3.4.21.-]
- SEC11A (102139920): signal peptidase complex catalytic subunit SEC11A isoform X1 [K13280; EC 3.4.21.89]
- SEC61G (102140351): protein transport protein Sec61 subunit gamma [K07342]
- HSPA5 (102140826): endoplasmic reticulum chaperone BiP [K09490; EC 5.6.1.10]
- IMMP1L (102143556): mitochondrial inner membrane protease subunit 1 isoform X1 [K09647; EC 3.4.21.-]
- GET3 (102143620): ATPase GET3 [K01551; EC 7.3.2.7, 7.3.-.-]
- 102145465: signal peptidase complex catalytic subunit SEC11A-like [K13280; EC 3.4.21.89]
- UBL4A (102146177): ubiquitin-like protein 4A [K23388]
- SEC63 (102147278): translocation protein SEC63 homolog [K09540]
- GET1 (107126436): guided entry of tail-anchored proteins factor 1 isoform X4 [K22384]

References:
- Dalbey RE and Robinson C. Protein translocation into and across the bacterial plasma membrane and the plant thylakoid membrane. Trends Biochem Sci 24:17-22 (1999) doi:10.1016/S0968-0004(98)01333-4
- Berks BC et al. The Tat protein export pathway. Mol Microbiol 35:260-74 (2000) doi:10.1046/j.1365-2958.2000.01719.x
- Wexler M et al. TatD is a cytoplasmic protein with DNase activity. No requirement for TatD family proteins in sec-independent protein export. J Biol Chem 275:16717-22 (2000) doi:10.1074/jbc.M000800200
- Jongbloed JD et al. TatC is a specificity determinant for protein secretion via the twin-arginine translocation pathway. J Biol Chem 275:41350-7 (2000) doi:10.1074/jbc.M004887200
- Rapoport TA. Protein translocation across the eukaryotic endoplasmic reticulum and bacterial plasma membranes. Nature 450:663-9 (2007) doi:10.1038/nature06384
- Flower AM. The SecY translocation complex: convergence of genetics and structure. Trends Microbiol 15:203-10 (2007) doi:10.1016/j.tim.2007.03.001
- Osborne AR et al. Protein translocation by the Sec61/SecY channel. Annu Rev Cell Dev Biol 21:529-50 (2005) doi:10.1146/annurev.cellbio.21.012704.133214
- Paetzel M et al. Signal peptidases. Chem Rev 102:4549-80 (2002) doi:10.1021/cr010166y
- Paetzel M et al. The structure and mechanism of bacterial type I signal peptidases. A novel antibiotic target. Pharmacol Ther 87:27-49 (2000) doi:10.1016/S0163-7258(00)00064-4
- Ng SY et al. Archaeal signal peptidases. Microbiology 153:305-14 (2007) doi:10.1099/mic.0.2006/003087-0
- Desvaux M et al. Secretion and subcellular localizations of bacterial proteins: a semantic awareness issue. Trends Microbiol 17:139-45 (2009) doi:10.1016/j.tim.2009.01.004
- Nakatogawa H et al. Control of SecA and SecM translation by protein secretion. Curr Opin Microbiol 7:145-50 (2004) doi:10.1016/j.mib.2004.01.001
